Regulon: Pp3c8_16910 targets
Species: Physcomitrella patens
Database: PlantRegMap
Method: promoter scan with the factor's binding motif, no further support

Genes with the motif in their promoter (555):
Pp3c1_4010, Pp3c3_32280, Pp3c3_35860, Pp3c10_12440, Pp3c5_11640, Pp3c20_21210, Pp3c23_15300, Pp3c1_14740, Pp3c21_16111, Pp3c2_4700, Pp3c16_8550, Pp3c3_5620, Pp3c10_5340, Pp3c2_30120, Pp3c3_23380, Pp3c14_4010, Pp3c11_4460, Pp3c13_16730, Pp3c7_11490, Pp3c24_730, Pp3c26_8430, Pp3c14_7370, Pp3c21_3200, Pp3c15_7950, Pp3c6_8830,
Pp3c12_21520, Pp3c5_4210, Pp3c9_26140, Pp3c15_16800, Pp3c23_21610, Pp3c20_6200, Pp3c24_19130, Pp3c13_24470, Pp3c20_13790, Pp3c9_1270, Pp3c22_20970, Pp3c15_24070, Pp3c24_9250, Pp3c3_24330, Pp3c15_23320, Pp3c14_4000, Pp3c6_20190, Pp3c17_11760, Pp3c20_3381, Pp3c13_690, Pp3c11_11440, Pp3c1_18120, Pp3c7_10265, Pp3c6_26260, Pp3c27_5280,
Pp3c14_18631, Pp3c14_17250, Pp3c6_8090, Pp3c3_2760, Pp3c6_3810, Pp3c2_29390, Pp3c5_13600, Pp3c17_13070, Pp3c20_22230, Pp3c3_17207, Pp3s32_590, Pp3c11_14460, Pp3c9_24440, Pp3c3_10660, Pp3c6_3320, Pp3c12_9640, Pp3c12_15510, Pp3c13_12540, Pp3c16_2450, Pp3c1_27830, Pp3c25_520, Pp3c13_14630, Pp3c20_2460, Pp3c9_680, Pp3c14_6867,
Pp3c24_9456, Pp3c11_21780, Pp3c1_1720, Pp3c15_20480, Pp3c9_25690, Pp3c12_3460, Pp3c5_22060, Pp3c14_11928, Pp3c27_2440, Pp3c21_10940, Pp3c13_17450, Pp3c8_19810, Pp3c14_23790, Pp3c20_17110, Pp3c26_10110, Pp3c2_20460, Pp3c24_18240, Pp3c12_10870, Pp3c6_25050, Pp3c8_22520, Pp3c15_2870, Pp3c3_36869, Pp3c15_17310, Pp3c22_9050, Pp3c7_5560,
Pp3c16_7770, Pp3c10_14790, Pp3c14_11870, Pp3c12_10760, Pp3c10_19140, Pp3c4_18132, Pp3c6_1170, Pp3c1_12630, Pp3c7_1020, Pp3c4_3920, Pp3c25_3500, Pp3c10_2480, Pp3c10_3240, Pp3s32_600, Pp3c2_20770, Pp3c22_12930, Pp3c3_30970, Pp3c2_4771, Pp3c23_5340, Pp3c13_2080, Pp3c23_15370, Pp3c13_15320, Pp3c7_20820, Pp3c17_21570, Pp3c9_19190,
Pp3c19_5900, Pp3c6_27639, Pp3c27_1601, Pp3c15_16890, Pp3c9_7160, Pp3c23_22690, Pp3c4_24940, Pp3c2_29040, Pp3c3_36040, Pp3c8_19000, Pp3c3_24820, Pp3c1_490, Pp3c12_2160, Pp3c17_10120, Pp3c18_14610, Pp3c19_18615, Pp3c14_3010, Pp3c5_14780, Pp3s228_30, Pp3c12_12310, Pp3c23_16260, Pp3c4_12350, Pp3c16_2420, Pp3c19_13460, Pp3c17_11764,
Pp3c1_30790, Pp3c18_19180, Pp3c5_15750, Pp3c13_22320, Pp3c5_28039, Pp3c16_1460, Pp3c15_23810, Pp3c17_20040, Pp3c16_21677, Pp3c22_8770, Pp3c11_4470, Pp3c3_30660, Pp3c6_18430, Pp3c3_11130, Pp3c6_3120, Pp3c2_3830, Pp3c9_7380, Pp3c1_8900, Pp3c23_18440, Pp3c14_24566, Pp3c1_32570, Pp3c23_5960, Pp3c3_18540, Pp3c21_7390, Pp3c11_12240,
Pp3c3_16880, Pp3c11_11320, Pp3c6_25010, Pp3c6_14200, Pp3c8_2450, Pp3c2_3850, Pp3c3_30870, Pp3c1_32200, Pp3c1_12730, Pp3c5_11491, Pp3c7_24640, Pp3c11_17850, Pp3c12_18442, Pp3c7_7930, Pp3c16_19200, Pp3c3_35890, Pp3c13_21710, Pp3c17_20230, Pp3c3_36960, Pp3c1_39460, Pp3c2_32640, Pp3c25_15200, Pp3c16_1000, Pp3c7_1820, Pp3c17_22010,
Pp3c24_19930, Pp3c3_8570, Pp3c8_666, Pp3c7_18910, Pp3c9_9314, Pp3c2_2880, Pp3c1_27779, Pp3c1_23169, Pp3c8_18070, Pp3c1_23900, Pp3c23_12200, Pp3c21_5280, Pp3c7_9610, Pp3c10_21640, Pp3c22_2020, Pp3c11_9240, Pp3c7_18590, Pp3c23_1630, Pp3c17_12460, Pp3c21_6850, Pp3c12_9160, Pp3c18_11250, Pp3c6_27740, Pp3c19_13100, Pp3c8_6080,
Pp3c7_4640, Pp3c5_16770, Pp3c8_17880, Pp3c22_1880, Pp3c19_2270, Pp3c20_22990, Pp3c14_13470, Pp3c23_12050, Pp3c15_3420, Pp3c23_22320, Pp3c13_20000, Pp3c27_1870, Pp3c2_2575, Pp3c8_16620, Pp3c14_22510, Pp3c20_9540, Pp3c9_12480, Pp3c1_15810, Pp3c8_16780, Pp3c18_21640, Pp3c1_6240, Pp3c8_1070, Pp3c23_16240, Pp3c14_9690, Pp3c5_1410,
Pp3c14_7470, Pp3c13_6470, Pp3c7_10810, Pp3c10_17710, Pp3c1_70, Pp3c15_14210, Pp3c24_9460, Pp3c4_24010, Pp3c3_22469, Pp3c16_26095, Pp3c5_11690, Pp3c15_16830, Pp3c22_3970, Pp3c6_9080, Pp3c19_9629, Pp3c20_19350, Pp3c10_10700, Pp3c12_20650, Pp3c21_1420, Pp3c4_12160, Pp3c7_7340, Pp3c4_7220, Pp3c19_13120, Pp3c3_2980, Pp3c21_6600,
Pp3c12_12300, Pp3c16_6230, Pp3c19_17890, Pp3c8_14180, Pp3c25_2200, Pp3c15_23812, Pp3c5_25290, Pp3c13_940, Pp3c14_22720, Pp3c17_14810, Pp3c5_11490, Pp3c4_28160, Pp3c14_23270, Pp3c5_18580, Pp3c1_33790, Pp3c20_2200, Pp3c3_32920, Pp3c2_31072, Pp3c6_8450, Pp3c4_21350, Pp3c4_6580, Pp3c10_20150, Pp3c12_17610, Pp3c24_11640, Pp3c18_19560,
Pp3c4_12110, Pp3c3_21280, Pp3c5_2700, Pp3c20_13830, Pp3c12_3120, Pp3c13_9737, Pp3c17_7890, Pp3c2_35400, Pp3c17_1210, Pp3c11_2190, Pp3c1_4130, Pp3c25_4709, Pp3c2_18826, Pp3c22_13120, Pp3c25_5299, Pp3c20_10290, Pp3c2_15430, Pp3c24_16270, Pp3c22_14190, Pp3c7_26560, Pp3c9_12690, Pp3c21_18580, Pp3c3_13290, Pp3c1_34640, Pp3c7_15510,
Pp3c7_23810, Pp3c17_12450, Pp3c5_120, Pp3c7_7640, Pp3c13_21598, Pp3c2_23100, Pp3c23_15820, Pp3c10_2610, Pp3c2_2840, Pp3c27_5270, Pp3c4_15980, Pp3c2_36830, Pp3c11_13680, Pp3c10_11740, Pp3c1_32580, Pp3c19_16670, Pp3c7_10890, Pp3c3_9390, Pp3c7_8280, Pp3c1_5020, Pp3c5_28951, Pp3c19_7460, Pp3c18_1690, Pp3c27_3930, Pp3c6_17950,
Pp3c20_2470, Pp3c19_2748, Pp3c22_23080, Pp3c26_11230, Pp3c21_4590, Pp3c5_28780, Pp3c15_17314, Pp3c17_4450, Pp3c23_14740, Pp3c1_32600, Pp3c12_970, Pp3c18_12190, Pp3c9_24100, Pp3c18_18510, Pp3c7_8590, Pp3c17_15370, Pp3c7_5960, Pp3c3_10600, Pp3c2_3050, Pp3c7_15160, Pp3c1_24790, Pp3c22_9190, Pp3c14_24180, Pp3c3_26490, Pp3c4_24030,
Pp3c25_12560, Pp3c7_10800, Pp3c12_2550, Pp3c6_7940, Pp3c20_10980, Pp3c9_7729, Pp3c16_8610, Pp3c2_6100, Pp3c19_6629, Pp3c1_250, Pp3c9_1614, Pp3c16_25910, Pp3c11_14590, Pp3c24_8090, Pp3c3_29500, Pp3c13_23730, Pp3c6_1160, Pp3c20_21160, Pp3c7_25170, Pp3c10_16120, Pp3c3_22480, Pp3c10_7581, Pp3c21_3750, Pp3c9_17890, Pp3c17_16800,
Pp3c19_15670, Pp3c4_29560, Pp3c1_35970, Pp3c13_919, Pp3c23_8050, Pp3c15_21580, Pp3c15_17350, Pp3c20_6350, Pp3c9_19924, Pp3c11_3080, Pp3c1_6750, Pp3c8_16640, Pp3c22_9051, Pp3c2_2170, Pp3c4_13040, Pp3c19_2049, Pp3c21_11850, Pp3c17_5940, Pp3c6_700, Pp3c22_1010, Pp3c9_9290, Pp3c14_11220, Pp3c1_12120, Pp3c7_450, Pp3c11_7920,
Pp3c13_21590, Pp3c16_8860, Pp3c20_1480, Pp3c9_1130, Pp3c16_1080, Pp3c3_14859, Pp3c24_4410, Pp3c19_5210, Pp3c9_11320, Pp3c7_9630, Pp3c9_12310, Pp3c9_1610, Pp3c24_13900, Pp3c20_9160, Pp3c1_30040, Pp3c1_30400, Pp3c21_10830, Pp3c5_1370, Pp3c1_6710, Pp3c1_24820, Pp3c20_18250, Pp3c15_950, Pp3c25_13230, Pp3c1_8080, Pp3c4_30860,
Pp3c25_1380, Pp3c13_14688, Pp3c9_7700, Pp3c6_8900, Pp3c1_40560, Pp3c15_20740, Pp3c26_12060, Pp3c10_21580, Pp3c2_1290, Pp3c7_21940, Pp3c17_20320, Pp3c21_1390, Pp3c5_21790, Pp3c24_18230, Pp3c13_7440, Pp3c10_9710, Pp3c18_4120, Pp3c2_17720, Pp3c20_16110, Pp3c10_6410, Pp3c11_22400, Pp3c11_13140, Pp3c21_7380, Pp3c24_11950, Pp3c9_6470,
Pp3c14_11380, Pp3c11_15740, Pp3c17_23250, Pp3c7_4820, Pp3c22_9980, Pp3c24_5760, Pp3c11_14230, Pp3c19_7610, Pp3c3_13070, Pp3c6_22600, Pp3c12_23490, Pp3c6_26870, Pp3c25_13690, Pp3c15_15580, Pp3c12_1530, Pp3c6_5360, Pp3c21_19810, Pp3c8_22050, Pp3c14_23770, Pp3c14_8440, Pp3c20_7180, Pp3c11_12230, Pp3c14_9588, Pp3c19_6670, Pp3c10_8404,
Pp3c12_7910, Pp3c13_15752, Pp3c7_4630, Pp3c5_7990, Pp3c25_2550, Pp3c24_3750, Pp3c12_18170, Pp3c15_7590, Pp3c27_7000, Pp3c17_470, Pp3c14_13060, Pp3c6_12760, Pp3c7_9420, Pp3c11_5950, Pp3c16_18880, Pp3c2_9110, Pp3c26_10600, Pp3c8_6680, Pp3c8_24030, Pp3c7_9520, Pp3c7_14320, Pp3c16_18400, Pp3c15_22030, Pp3c26_8530, Pp3c11_2730,
Pp3c7_530, Pp3c26_670, Pp3c23_8560, Pp3c22_7050, Pp3c11_1600, Pp3c17_14010, Pp3c17_13510, Pp3c4_21630, Pp3c18_21020, Pp3c20_22850, Pp3c4_19620, Pp3c22_18310, Pp3c14_19830, Pp3c11_7800, Pp3c3_11670, Pp3c1_30660, Pp3c3_30880, Pp3c7_13660, Pp3c21_12240, Pp3c12_7350, Pp3c22_15260, Pp3c1_15490, Pp3c6_19270, HFO, Pp3c14_13063,
Pp3c22_12945, Pp3c7_1980, Pp3c18_18040, Pp3c13_11630, Pp3c17_21540
